MapMan bin: Cell cycle organisation > mitosis and meiosis > metaphase to anaphase transition > Anaphase-Promoting Complex/Cyclosome (APC/C)-dependent ubiquitination > APC/C E3 ubiquitin protein ligase complex > catalytic core subcomplex > component APC10
Species: Setaria viridis
Database: MapMan bin assignment (PLAZA 5.0)
Identifier: 13.3.3.1.1.3.2
Parent bin: Cell cycle organisation > mitosis and meiosis > metaphase to anaphase transition > Anaphase-Promoting Complex/Cyclosome (APC/C)-dependent ubiquitination > APC/C E3 ubiquitin protein ligase complex > catalytic core subcomplex

Genes assigned to this bin (2):
- LOC117847126 (anaphase-promoting complex subunit 10)
- LOC117851280 (anaphase-promoting complex subunit 10)
